Tricarboxylic acid cycle in Streptomyces malaysiensis

Class: Carbohydrate metabolism. Proteins placed by automatic annotation (unreviewed entries).

Sub-pathway: isocitrate from oxaloacetate
Step 1 of 2: citrate synthase (unknown stereospecificity) (EC 2.3.3.16); citrate (Si)-synthase (EC 2.3.3.1). Genes: SMF913_13543 (A0A2J7ZB71)
  oxaloacetate + acetyl-CoA + H2O = citrate + CoA + H(+) [RHEA:16845]
Step 2 of 2: aconitate hydratase (EC 4.2.1.3). Genes: SMF913_27736 (A0A2J7YW81)
  citrate = D-threo-isocitrate [RHEA:10336]

Sub-pathway: succinyl-CoA from 2-oxoglutarate (dehydrogenase route)
Step 1 of 1: dihydrolipoyllysine-residue succinyltransferase (EC 2.3.1.61); oxoglutarate dehydrogenase (succinyl-transferring) (EC 1.2.4.2); 2-hydroxy-3-oxoadipate synthase (EC 2.2.1.5); 2-oxoglutarate decarboxylase (EC 4.1.1.71). Genes: SMF913_28382 (A0A2J7YY14)
  N(6)-[(R)-dihydrolipoyl]-L-lysyl-[protein] + succinyl-CoA = N(6)-[(R)-S(8)-succinyldihydrolipoyl]-L-lysyl-[protein] + CoA [RHEA:15213]
  N(6)-[(R)-lipoyl]-L-lysyl-[protein] + 2-oxoglutarate + H(+) = N(6)-[(R)-S(8)-succinyldihydrolipoyl]-L-lysyl-[protein] + CO2 [RHEA:12188]
  glyoxylate + 2-oxoglutarate + H(+) = 2-hydroxy-3-oxoadipate + CO2 [RHEA:14341]
  2-oxoglutarate + H(+) = succinate semialdehyde + CO2 [RHEA:10524]

Sub-pathway: succinate from succinyl-CoA (ligase route)
Step 1 of 1: succinate--CoA ligase (ADP-forming) (EC 6.2.1.5); succinate--CoA ligase (GDP-forming) (EC 6.2.1.4). Genes: sucD (SMF913_14090, A0A291SRU3), sucD (SMF913_27407, A0A2J7YV83), sucC (SMF913_27408, A0A2J7YV91), sucC (SMF913_14091, A0A2J7ZCS1)
  succinate + ATP + CoA = succinyl-CoA + ADP + phosphate [RHEA:17661]
  GTP + succinate + CoA = succinyl-CoA + GDP + phosphate [RHEA:22120]

Sub-pathway: fumarate from succinate (eukaryal route)
Step 1 of 1: succinate dehydrogenase (EC 1.3.5.1). Genes: SMF913_14052 (A0A2J7ZCN4)
  a quinone + succinate = fumarate + a quinol [RHEA:40523]

Sub-pathway: (S)-malate from fumarate
Step 1 of 1: fumarate hydratase (EC 4.2.1.2). Genes: fumC (SMF913_28647, A0A291SWB1), fumC (SMF913_10720, A0A2J7Z342), fumC (SMF913_10888, A0A2J7Z3M2)
  (S)-malate = fumarate + H2O [RHEA:12460]

Not placed at a step:
Other members. Genes: SMF913_25225 (A0A2J7YP06), SMF913_10377 (A0A2J7Z250), SMF913_14152 (A0A2J7ZCZ0)
